Arginine and proline metabolism in Candidatus Coxiella mudrowiae
Subsystem of KBase model GCF_001077715.1, a genome-scale metabolic model of Candidatus Coxiella mudrowiae. It holds 10 reactions and 6 genes.
The model file names no subsystems; reactions are grouped by the subsystem or pathway that their identifiers have in BiGG, VMH, KEGG or MetaCyc, so a group may be only a fragment of its pathway.

- L-Glutamate5-semialdehyde => H2O + H+ + 1-Pyrroline-5-carboxylate in the cytosol. L-glutamate 5-semialdehyde dehydratase (spontaneous), no gene assigned.
- FAD + L-Proline <=> FADH2 + 1-Pyrroline-5-carboxylate in the cytosol. Proline dehydrogenase (EC 1.5.99.8), encoded by CleRt_RS02985 and CleRt_RS02250.
- NADP + L-Proline <=> NADPH + 2 H+ + 1-Pyrroline-5-carboxylate in the cytosol. L-Proline:NADP+ 5-oxidoreductase (EC 1.5.1.2), encoded by CleRt_RS08090.
- NAD + L-Proline <=> NADH + 2 H+ + 1-Pyrroline-5-carboxylate in the cytosol. L-Proline:NAD+ 5-oxidoreductase (EC 1.5.1.2), encoded by CleRt_RS08090.
- Ornithine <=> NH3 + L-Proline in the cytosol. L-ornithine ammonia-lyase (cyclizing; L-proline-forming) (EC 4.3.1.12), encoded by CleRt_RS00985.
- FAD + trans-4-Hydroxy-L-proline <=> FADH2 + 3-Hydroxy-L-1-pyrroline-5-carboxylate in the cytosol. trans-4-Hydroxy-L-proline:(acceptor) oxidoreductase (EC 1.5.-.-), encoded by CleRt_RS02985 and CleRt_RS02250.
- H2O + Agmatine => Urea + Putrescine in the cytosol. Agmatine amidinohydrolase (EC 3.5.3.11), encoded by CleRt_RS02535 and CleRt_RS03270.
- H2O + NAD + L-Glutamate5-semialdehyde => NADH + L-Glutamate + 2 H+ in the cytosol. L-Glutamate 5-semialdehyde:NAD+ oxidoreductase (EC 1.2.1.88, 1.5.1.12), encoded by CleRt_RS02985 and CleRt_RS02250.
- NH3 + Citrulline => H2O + L-Arginine in the cytosol. L-Arginine iminohydrolase (EC 3.5.3.6), no gene assigned.
- Ornithine + H+ => CO2 + Putrescine in the cytosol. L-ornithine carboxy-lyase (putrescine-forming) (EC 4.1.1.17), no gene assigned.

Genes: CleRt_RS00985, CleRt_RS02985, CleRt_RS02250, CleRt_RS08090, CleRt_RS02535, CleRt_RS03270